Organism: Komagataeibacter europaeus. Proteins placed by automatic annotation (unreviewed entries).

Member: ethanolamine ammonia-lyase (EC 4.3.1.7). Genes: eutB (KOEU_19810, A0A0M0EH38), eutC (KOEU_19800, A0A0M0EI37)
  ethanolamine = acetaldehyde + NH4(+) [RHEA:15313]

Pathway: ethanolamine degradation (amine and polyamine degradation) in Komagataeibacter europaeus.
